A KEGG organism pathway
Organism: Nomia melanderi (Alkali bee) (Eukaryotes > Animals > Insects > Hymenoptera)
Derived from the reference map by orthology, which does not show that the pathway is active here.

Reactions
* Dolichyl phosphate D-mannose + [Protein]-L-serine => (Man)1 (Ser/Thr)1. Dolichyl phosphate D-mannose + [Protein]-L-serine <=> Dolichyl phosphate + G13027 (R07620, EC 2.4.1.109). Catalysed by dolichyl-phosphate-mannose-protein mannosyltransferase: rt (116431957), twisted (116426442).
* (GalNAc)1 (GlcNAc)1 (Man)1 (Rib-ol)1 (P)2 (Ser/Thr)1 => (GalNAc)1 (GlcNAc)1 (Man)1 (Rib-ol)2 (P)3 (Ser/Thr)1. G13093 + CDP-ribitol <=> G13094 + CMP (R12295, EC 2.7.8.-). Catalysed by fukutin-related protein: 116430866.
* (GalNAc)1 (GlcNAc)1 (Man)1 (Rib-ol)2 (Xyl)1 (P)3 (Ser/Thr)1 => (GalNAc)1 (GlcA)1 (GlcNAc)1 (Man)1 (Rib-ol)2 (Xyl)1 (P)3 (Ser/Thr)1. G13095 + UDP-D-glucuronate <=> G13096 + UDP (R12296, EC 2.4.1.-). Catalysed by beta-1,4-glucuronyltransferase 1: 116428762, 116424570.
* (GalNAc)1 (GlcA)1 (GlcNAc)1 (Man)1 (Rib-ol)2 (Xyl)1 (P)3 (Ser/Thr)1 => (GalNAc)1 (GlcA)1 (GlcNAc)1 (Man)1 (Rib-ol)2 (Xyl)2 (P)3 (Ser/Thr)1. G13096 + UDP-D-xylose <=> G13097 + UDP (R12297, EC 2.4.2.-). Catalysed by glycosyltransferase-like protein LARGE: 116429634.
* (GalNAc)1 (GlcA)1 (GlcNAc)1 (Man)1 (Rib-ol)2 (Xyl)2 (P)3 (Ser/Thr)1 => (GalNAc)1 (GlcA)2 (GlcNAc)1 (Man)1 (Rib-ol)2 (Xyl)2 (P)3 (Ser/Thr)1. G13097 + UDP-D-glucuronate <=> G13098 + UDP (R12298, EC 2.4.1.-). Catalysed by glycosyltransferase-like protein LARGE: 116429634.

Name of this pathway: Mannose type O-glycan biosynthesis - Nomia melanderi (Alkali bee)
KEGG pathway nmea00515
Class: Metabolism > Glycan biosynthesis and metabolism

Biosynthesis of mammalian O-mannosyl glycans is initiated by the transfer of mannose from mannose-P-Dol to serine or threonine residue, followed by extensions with N-acetylglucosamine (GlcNAc) and galactose (Gal) to generate core M1, M2 and M3 glycans. Core M1 and M2 glycans can then be further attached by fucose residues, sialic acid terminals and sulfatded glucuroinc acid terminals. Core M3 glycan is involved in the synthesis of alpha-dystroglycan, a heavily glycosylated protein found in muscle and brain tissues. Core M3 glycan contains a tandem repeat of ribitol 5-phosphate (Rbo5P) and -alpha3-GlcA-beta3-Xyl- repeating structures. Defects of genes encoding core glycans and modified core M3 glycans are associated with various congenital diseases, such as muscular dystrophies caused by reduced O-mannosylation of alpha-dystroglycan in skeletal muscles.
